Pyruvate oxidation in Herbinix luporum SD1D

Genome GCF_900070325.1 (Clostridia); 4 of 10 orthologous groups present.

- PorA, Pyruvate:ferredoxin oxidoreductase or related 2-oxoacid:ferredoxin oxidoreductase, alpha subunit (COG0674; EC 1.2.7.1): SD1D_RS04975 (WP_058257905.1, 1181 aa), SD1D_RS08965 (WP_058258599.1, 1182 aa)
- PorB, Pyruvate:ferredoxin oxidoreductase or related 2-oxoacid:ferredoxin oxidoreductase, beta subunit (COG1013; EC 1.2.7.1): SD1D_RS04975 (WP_058257905.1, 1181 aa), SD1D_RS08965 (WP_058258599.1, 1182 aa)
- PorG, Pyruvate:ferredoxin oxidoreductase or related 2-oxoacid:ferredoxin oxidoreductase, gamma subunit (COG1014; EC 1.2.7.1): SD1D_RS02525 (WP_058257463.1, 191 aa), SD1D_RS04975 (WP_058257905.1, 1181 aa), SD1D_RS08965 (WP_058258599.1, 1182 aa)
- PflD, Pyruvate-formate lyase (COG1882; EC 2.3.1.54): SD1D_RS02845 (WP_058257522.1, 741 aa)
Not found in this genome: AcoB (COG0022), AceF (COG0508), AcoA (COG1071), PorD (COG1144), AceE (COG2609), PDC1 (COG3961)
